Organism: Glycine soja
Source: PlantRegMap
Method: promoter motif matches that lie in conserved elements or pass the FunTFBS conservation filter

Targets with a functional binding site (FunTFBS) (26):
glysoja_000599, glysoja_001868, glysoja_007319, glysoja_008086, glysoja_008941, glysoja_009604, glysoja_011044, glysoja_015549, glysoja_018385, glysoja_021203, glysoja_023651, glysoja_025148, glysoja_027027, glysoja_030954, glysoja_035864, glysoja_036869, glysoja_037523, glysoja_040787, glysoja_044190, glysoja_045118, glysoja_047588, glysoja_048245, glysoja_048552, glysoja_049409, glysoja_049509,
glysoja_049739

Targets with a motif in a conserved element (116):
glysoja_004376, glysoja_028755, glysoja_045880, glysoja_025108, glysoja_041570, glysoja_028435, glysoja_033761, glysoja_012571, glysoja_018304, glysoja_045831, glysoja_019369, glysoja_010078, glysoja_005567, glysoja_041928, glysoja_044241, glysoja_011637, glysoja_004253, glysoja_015387, glysoja_010183, glysoja_005054, glysoja_005243, glysoja_016439, glysoja_007759, glysoja_005658, glysoja_028809,
glysoja_026721, glysoja_042203, glysoja_044050, glysoja_005982, glysoja_016549, glysoja_017486, glysoja_022678, glysoja_047013, glysoja_015618, glysoja_006040, glysoja_022424, glysoja_007956, glysoja_042189, glysoja_018266, glysoja_040423, glysoja_000466, glysoja_014777, glysoja_019927, glysoja_020692, glysoja_042661, glysoja_003390, glysoja_020716, glysoja_001878, glysoja_024079, glysoja_025977,
glysoja_020940, glysoja_042915, glysoja_007958, glysoja_002726, glysoja_049347, glysoja_017824, glysoja_023593, glysoja_031489, glysoja_001524, glysoja_018174, glysoja_001954, glysoja_044844, glysoja_009998, glysoja_007409, glysoja_005543, glysoja_027811, glysoja_019935, glysoja_011410, glysoja_021802, glysoja_013383, glysoja_004884, glysoja_027083, glysoja_023285, glysoja_045310, glysoja_013454,
glysoja_024607, glysoja_011318, glysoja_008260, glysoja_028234, glysoja_038130, glysoja_008329, glysoja_042870, glysoja_021564, glysoja_036100, glysoja_034720, glysoja_011703, glysoja_004529, glysoja_026364, glysoja_013895, glysoja_029008, glysoja_003995, glysoja_019826, glysoja_046946, glysoja_009633, glysoja_037125, glysoja_006277, glysoja_017787, glysoja_038967, glysoja_010566, glysoja_009220,
glysoja_049981, glysoja_027677, glysoja_028475, glysoja_018556, glysoja_001682, glysoja_022447, glysoja_022383, glysoja_019936, glysoja_028097, glysoja_001516, glysoja_040310, glysoja_015897, glysoja_021148, glysoja_005163, glysoja_038116, glysoja_019500

Regulon: glysoja_018016 targets
